Organism: Metarhizium rileyi. Proteins placed by automatic annotation (unreviewed entries).

Sub-pathway: succinate from succinyl-CoA (ligase route)
Step 1 of 1: succinate--CoA ligase (ADP-forming) (EC 6.2.1.5). Genes: NOR_02973 (A0A162LX07), NOR_00555 (A0A167KNG7)
  succinate + ATP + CoA = succinyl-CoA + ADP + phosphate [RHEA:17661]

Sub-pathway: fumarate from succinate (eukaryal route)
Step 1 of 1: succinate dehydrogenase (EC 1.3.5.1). Genes: NOR_06662 (A0A167A7P7), NOR_04611 (A0A167E3J0)
  a quinone + succinate = fumarate + a quinol [RHEA:40523]

Not placed at a step:
Other members. Genes: NOR_05641 (A0A167CD15)

Pathway: tricarboxylic acid cycle (carbohydrate metabolism) in Metarhizium rileyi.
